Protein ubiquitination in Mystacornis crossleyi

Class: Protein modification. Proteins placed by automatic annotation (unreviewed entries).

Other members. Genes: Smurf1 (MYSCRO_R03234, A0A7L2S1X0), Klhl22 (MYSCRO_R05395, A0A7L2S2I9), Cul3 (MYSCRO_R07329, A0A7L2S2R7), Mib1 (MYSCRO_R09302, A0A7L2S2S4), Asb7 (MYSCRO_R01809, A0A7L2S3R7), Uba6 (MYSCRO_R09519, A0A7L2S4Y5), Rnf146 (MYSCRO_R04076, A0A7L2S665), Asb2 (MYSCRO_R03717, A0A7L2S787), Fbxo32 (MYSCRO_R00106, A0A7L2S7Y4), Rnf138 (MYSCRO_R05964, A0A7L2S892), Fbxo25 (MYSCRO_R00385, A0A7L2S8E8), Fbxo43 (MYSCRO_R09196, A0A7L2S8I1), Ubac1 (MYSCRO_R07280, A0A7L2S8K0), Kctd21 (MYSCRO_R08245, A0A7L2S9T8), Socs6 (MYSCRO_R01735, A0A7L2SAG5), Sh3rf1 (MYSCRO_R00218, A0A7L2SAV6), Mylip (MYSCRO_R01760, A0A7L2SAX8), Fbxo5 (MYSCRO_R04611, A0A7L2SBI8), Socs4 (MYSCRO_R00511, A0A7L2SCV5), Cul4b (MYSCRO_R04881, A0A7L2SCY6), Dtx3l_0 (MYSCRO_R09549, A0A7L2SDC4), Znrf3 (MYSCRO_R00312, A0A7L2SDQ8), Chfr (MYSCRO_R05875, A0A7L2SDX7), Mkrn1_0 (MYSCRO_R09459, A0A7L2SED8), Asb3 (MYSCRO_R09061, A0A7L2SFP7), Cul4a (MYSCRO_R01210, A0A7L2SG85), Rnf185 (MYSCRO_R05536, A0A7L2SGN0), Rnf2 (MYSCRO_R03513, A0A7L2SGY5), Siah1 (MYSCRO_R07155, A0A7L2SHD6), Asb4 (MYSCRO_R08058, A0A7L2SI24), Hecw1_0 (MYSCRO_R08242, A0A7L2SIB1), Cblb (MYSCRO_R10233, A0A7L2SKC2), Traf6 (MYSCRO_R09981, A0A7L2SKV0), Nedd4 (MYSCRO_R02374, A0A7L2SKX4), Asb11 (MYSCRO_R08545, A0A7L2SL31), Rnf182_0 (MYSCRO_R09955, A0A7L2SLN5), Ltn1 (MYSCRO_R02124, A0A7L2SMI7), Socs5 (MYSCRO_R00507, A0A7L2SMW3), Anapc5 (MYSCRO_R00986, A0A7L2SMY8), Mib2_0 (MYSCRO_R04151, A0A7L2SMZ0), Klhl17 (MYSCRO_R09428, A0A7L2SMZ7), Asb9 (MYSCRO_R08543, A0A7L2SP99), Siah2 (MYSCRO_R00983, A0A7L2SQ25), Ube4b (MYSCRO_R02091, A0A7L2SQ26), Rnf182_1 (MYSCRO_R00360, A0A7L2SQC6), Asb14 (MYSCRO_R10537, A0A7L2SQK2), Rnf166 (MYSCRO_R03799, A0A7L2SRL4), Rnf20 (MYSCRO_R04804, A0A7L2SRN8), Rnf152 (MYSCRO_R10395, A0A7L2SS81), Socs3 (MYSCRO_R07320, A0A7L2ST36), Asb6 (MYSCRO_R06891, A0A7L2ST52), Socs1_0 (MYSCRO_R05129, A0A7L2SUS9), Prpf19 (MYSCRO_R06988, A0A7L2SV63), Cish (MYSCRO_R10242, A0A7L2SWT2), Neurl2 (MYSCRO_R02702, A0A7L2SX67), Klhl25 (MYSCRO_R09644, A0A7L2SXN5), Klhl36 (MYSCRO_R02688, A0A7L2SXN7), Cbll1 (MYSCRO_R09274, A0A7L2SXZ1), Dtx3l_1 (MYSCRO_R05103, A0A7L2SY73)
